MapMan bin: Nucleotide metabolism > pyrimidines > de novo biosynthesis > UMP synthase
Species: Spirodela polyrhiza
Database: MapMan bin assignment (PLAZA 5.0)
Identifier: 6.2.1.5
Parent bin: Nucleotide metabolism > pyrimidines > de novo biosynthesis

Genes assigned to this bin (1):
- Spipo22G0004800
